Organism: Rattus norvegicus (translated from human by orthology)
Evidence: text mining, prediction, high-throughput screens or automatic expansion of pathway diagrams; not curated as such by hand

Text-mined or predicted regulation:
- Transcription factors without a cited paper, each regulates transcription of [this gene product]: Nr3c1 [ENCODE-proximal]

Target: C1h10orf62
Identifier: Q6AYN3
Protein name: Uncharacterized protein C10orf62 homolog